EMBL GEMs Formosa haliotis LMG 28520: Citric Acid Cycle
Organism: Formosa haliotis LMG 28520
11 reactions and 13 genes.
The model file names no subsystems; reactions are grouped by the subsystem or pathway that their identifiers have in BiGG, VMH, KEGG or MetaCyc, so a group may be only a fragment of its pathway.

1. Oxoglutarate dehydrogenase (dihydrolipoamide S-succinyltransferase) (AKGDb), EC 2.3.1.61
   CoA + S Succinyldihydrolipoamide → Succinyl-CoA + Dihydrolipoamide  (cytosol)
   Genes: WP_066223474.1 or WP_066225259.1

2. Succinyl-CoA synthetase (ADP-forming) (SUCOAS), EC 6.2.1.5
   ATP + CoA + Succinate ⇌ ADP + Phosphate + Succinyl-CoA  (cytosol)
   Genes: WP_066218044.1 and WP_066220707.1

3. Fumarase (FUM), EC 4.2.1.2
   Fumarate + H2O ⇌ L-Malate  (cytosol)
   Genes: WP_066217938.1

4. Malate dehydrogenase (MDH), EC 1.1.1.37
   L-Malate + NAD+ ⇌ H+ + NADH + Oxaloacetate  (cytosol)
   Genes: WP_066220998.1

5. Citrate synthase (CS), EC 2.3.3.3
   Acetyl-CoA + H2O + Oxaloacetate → Citrate + CoA + H+  (cytosol)
   Genes: WP_066221128.1

6. Aconitase (ACONT), EC 4.2.1.3
   Citrate ⇌ Isocitrate  (cytosol)
   Genes: WP_066224921.1 or WP_066224923.1

7. Aconitase (half-reaction B, Isocitrate hydro-lyase) (ACONTb), EC 4.2.1.3
   Cis-Aconitate + H2O ⇌ Isocitrate  (cytosol)
   Genes: WP_066224921.1

8. Isocitrate dehydrogenase (NADP) (ICDHyr), EC 1.1.1.42
   Isocitrate + NADP+ ⇌ 2-Oxoglutarate + CO2 + NADPH  (cytosol)
   Genes: WP_066225298.1

9. 2-Oxogluterate dehydrogenase (AKGDH), EC 2.3.1.61
   2-Oxoglutarate + CoA + NAD+ → CO2 + NADH + Succinyl-CoA  (cytosol)
   Genes: WP_066220588.1 and WP_066223472.1 and WP_066223474.1

10. 2 oxoglutarate decarboxylase (OXGDC), EC 4.1.1.71
   2-Oxoglutarate + H+ → CO2 + Succinic semialdehyde  (cytosol)
   Genes: WP_066217895.1 or WP_066223472.1

11. Aconitase (half-reaction A, Citrate hydro-lyase) (ACONTa), EC 4.2.1.3
   Citrate ⇌ Cis-Aconitate + H2O  (cytosol)
   Genes: WP_066224921.1